# Protein biosynthesis > ribosome biogenesis > small ribosomal subunit (SSU) > SSU processome > pre-40S ribosomal subunit nuclear assembly > UtpB module > assembly factor (UTP21)

Organism: Daucus carota
Source: MapMan bin assignment (PLAZA 5.0)

Genes assigned to this bin (1):
- DCAR_015254

Identifier: 17.1.3.2.1.3.2
Parent bin: Protein biosynthesis > ribosome biogenesis > small ribosomal subunit (SSU) > SSU processome > pre-40S ribosomal subunit nuclear assembly > UtpB module
